Type III secretion system in Psychrobacillus glaciei PB01

Genome GCF_008973485.1 (Bacilli); 6 of 37 orthologous groups present.

- MltE, Lytic murein transglycosylase or regulatory protein (may contain LysM/invasin domain), includes type III secretion system proteins IagB/IpgF/YsaH (COG0741): PB01_RS05125 (WP_225986176.1, 215 aa), PB01_RS09730 (WP_151700030.1, 226 aa)
- SctL, Flagellar biosynthesis/Type III secretion system stator protein FliH/YscL/OrgB/HrpE, SctL family (COG1317): PB01_RS06625 (WP_192797494.1, 259 aa)
- SctN, Flagellar biosynthesis/Type III secretion system ATPase FliI/YscN/InvC/EscN, SctN family (COG1157): PB01_RS06630 (WP_151699472.1, 440 aa)
- SctQ, Flagellar biosynthesis/Type III secretion system protein FliN/YscQ/SpaO/HrcQ, SctQ family (COG1886): PB01_RS06680 (WP_151701993.1, 384 aa)
- YlqH, Type III secretion system substrate exporter, FlhB-like (COG2257): PB01_RS06545 (WP_151699457.1, 100 aa)
- YopM, Type III secretion system effector YopM, contains leucine-rich repeats (COG4886): PB01_RS17115 (WP_151701299.1, 581 aa), PB01_RS19135 (WP_151701655.1, 283 aa), PB01_RS21395 (WP_225986008.1, 79 aa)
Not found in this genome: FlgN (COG3418), LcrH (COG6021), LcrQ (COG6030), SctA (COG6009), SctB (COG6010), SctD (COG6011), SctE (COG5613), SctF (COG6012), SctG (COG3126), SctI (COG6013), SctJ (COG4669), SctK (COG6014), SctO (COG6015), SctP (COG6016), SctR (COG4790), SctS (COG4794), SctT (COG4791), SctU (COG4792), SctV (COG4789), SctW (COG6017), SycN (COG6023), TyeA (COG6024), YopE (COG6025), YopH (COG5599), YopP (COG6026), YopR (COG6028), YopT (COG6029), YscB (COG6020), YscE (COG6019), YscG (COG6018), YscX (COG6022)
